One subsystem of Aeromonadaceae.ensembl (danielriosgarza/NutritionOrNature), a genome-scale metabolic model of Aeromonas cavernicola: 12 reactions and 12 genes.
The model file names no subsystems; reactions are grouped by the subsystem or pathway that their identifiers have in BiGG, VMH, KEGG or MetaCyc, so a group may be only a fragment of its pathway.

1. 1D-myo-Inositol 1-phosphate phosphohydrolase, EC 3.1.3.25
   Inositol 1-phosphate + H2O → L-Inositol + Phosphate  (cytosol)
   Genes: 1006623.3.peg.3206

2. 1-phosphatidyl-1D-myo-inositol-3,4-bisphosphate 4-phosphohydrolase, EC 3.1.3.66
   1-Phosphatidyl-1D-myo-inositol 3,4-bisphosphate + H2O ⇌ 1-Phosphatidyl-1D-myo-inositol 3-phosphate + H+ + Phosphate  (cytosol)
   Genes: 1006623.3.peg.797 or 1006623.3.peg.3154

3. D-myo-Inositol-3,4-bisphosphate 4-phosphohydrolase, EC 3.1.3.66
   Inositol 3,4-bisphosphate + H2O ⇌ 2 H+ + Phosphate + Inositol 3-phosphate  (cytosol)
   Genes: 1006623.3.peg.797 or 1006623.3.peg.3154

4. myo-inositol-hexakisphosphate 4-phosphohydrolase, EC 3.1.3.26, 3.1.3.62
   Phytate + H2O ⇌ H+ + Phosphate + Inositol 1,2,3,5,6-pentakisphosphate  (cytosol)
   Genes: 1006623.3.peg.589 or 1006623.3.peg.495

5. 1D-myo-Inositol 4-phosphate phosphohydrolase, EC 3.1.3.25
   H2O + Inositol 4-phosphate → Phosphate + L-Inositol  (cytosol)
   Genes: 1006623.3.peg.3206

6. ATP:1D-myo-inositol-1,4,5-trisphosphate 3-phosphotransferase, EC 2.7.1.127
   ATP + Ins(1,4,5)P3 ⇌ ADP + Inositol 1,3,4,5-tetrakisphosphate  (cytosol)
   Genes: 1006623.3.peg.1297

7. D-myo-Inositol 1,3,4,5-tetrakisphosphate 5-phosphohydrolase, EC 3.1.3.56
   Inositol 1,3,4,5-tetrakisphosphate + H2O ⇌ Inositol 1,3,4-trisphosphate + H+ + Phosphate  (cytosol)
   Genes: 1006623.3.peg.2305

8. 2,4,6/3,5-Pentahydroxycyclohexanone hydro-lyase, EC 4.2.1.44
   2-Inosose → DKDI + H2O  (cytosol)
   Genes: 1006623.3.peg.1785 or 1006623.3.peg.1763

9. 3D-(3,5/4)-Trihydroxycyclohexane-1,2-dione acylhydrolase (decyclizing), EC 3.7.1.-, 3.7.1.22
   H2O + DKDI → 5-Deoxy glucuronic acid + H+  (cytosol)
   Genes: 1907416.3.peg.2784

10. 5-Deoxy-glucuranate isomerase, EC 5.3.1.-
   5-Deoxy glucuronic acid ⇌ DKH  (cytosol)
   Genes: 1006623.3.peg.1103

11. D-myo-Inositol-1,4,5-trisphosphate 5-phosphohydrolase, EC 3.1.3.56, 3.1.3.56-
   Ins(1,4,5)P3 + H2O ⇌ Inositol 1,4-bisphosphate + H+ + Phosphate  (cytosol)
   Genes: 1006623.3.peg.2305

12. 2-Deoxy-5-keto-D-gluconic acid 6-phosphate Dihydroxyacetone phosphate-lyase, EC 4.1.2.29
   DKHP ⇌ Glycerone-phosphate + 3-Oxopropanoate  (cytosol)
   Genes: 1414654.3.peg.919

Genes: 1006623.3.peg.3206, 1006623.3.peg.797, 1006623.3.peg.3154, 1006623.3.peg.1103, 1006623.3.peg.589, 1006623.3.peg.495, 1006623.3.peg.2305, 1006623.3.peg.1297, 1006623.3.peg.1785, 1006623.3.peg.1763, 1414654.3.peg.919, 1907416.3.peg.2784

Subsystem: Inositol phosphate metabolism